Pathway: Carbapenem biosynthesis - Shewanella halotolerans
KEGG pathway shao00332
Organism: Shewanella halotolerans (Prokaryotes > Bacteria > other Gammaproteobacteria > Shewanella)
Projected from a reference pathway through KEGG orthologs, so not all of it need apply to this organism.
Only part of this genome's gene assignments is listed here.
Class: Metabolism > Biosynthesis of other secondary metabolites

Carbapenems are broad-spectrum beta-lactam antibiotics, which are often considered as the antibiotics of last resort. A naturally occurring carbapenem, thienamycin, was first discovered in Streptomyces cattleya. This diagram shows how a simple carbapenem, carbapenem-3-carboxylate, is synthesized from malonyl-CoA and pyrroline-5-carboxylate. For structurally complex carbapenems, such as thienamycin, olivanic acid, epi-thienamycin and carbapenems of the OA-6129 group, uncertainty remains about the mechanism and timing for the inversion of the C-5 carbapenam bridgehead, the desaturation of the C-2/C-3 bond and the attachment of the C-2 and C-6 side chains.

## Reactions
- L-Glutamate => L-Glutamyl 5-phosphate. ATP + L-Glutamate <=> ADP + L-Glutamyl 5-phosphate (R00239, EC 2.7.2.11). Catalysed by glutamate 5-kinase: proB (K0H81_04495), proB (K0H81_05385).
- L-Glutamyl 5-phosphate => L-Glutamate 5-semialdehyde. L-Glutamate 5-semialdehyde + Orthophosphate + NADP+ <=> L-Glutamyl 5-phosphate + NADPH + H+ (R03313, EC 1.2.1.41). Catalysed by glutamate-5-semialdehyde dehydrogenase: K0H81_04490, K0H81_05390.
